# Cell wall organisation > hemicellulose > heteromannan > modification and degradation > mannan O-acetyltransferase (MOAT)

Organism: Phyllostachys edulis
Source: MapMan bin assignment (PLAZA 5.0)

Genes assigned to this bin (3):
- PH02Gene16825
- PH02Gene17034
- PH02Gene30876

Identifier: 21.2.3.2.1
Parent bin: Cell wall organisation > hemicellulose > heteromannan > modification and degradation
